Coenzyme metabolism > tetrahydrofolate metabolism > pterin biosynthesis > dihydroneopterin aldolase
Panicum hallii, MapMan bin assignment (PLAZA 5.0)

Identifier: 7.5.2.3
Parent bin: Coenzyme metabolism > tetrahydrofolate metabolism > pterin biosynthesis

Genes assigned to this bin (2):
- Pahal.2G366900
- Pahal.6G299700
